FAD biosynthesis in Vicugna pacos

Class: Cofactor biosynthesis. Proteins placed by automatic annotation (unreviewed entries).

Sub-pathway: FAD from FMN
Step 1 of 1: FAD synthase (EC 2.7.7.2). Genes: FLAD1 (A0A6J0AXN4)
  FMN + ATP + H(+) = FAD + diphosphate [RHEA:17237]
